SHH
Organism: Callithrix jacchus

Receptors in cell-cell communication lists:
BOC: listed by ConnectomeDB2025; inferred from the human pair; PMID 16647304, 17086203
CDON: listed by ConnectomeDB2025; inferred from the human pair; PMID 16647304, 17086203, 20519495
GAS1: listed by ConnectomeDB2025; inferred from the human pair; PMID 25535338
GPC1: listed by ConnectomeDB2025; inferred from the human pair; PMID 23931997
GPC5: listed by ConnectomeDB2025; inferred from the human pair; PMID 21339334
GPC6: listed by ConnectomeDB2025; inferred from the human pair; PMID 28696225
HHIP: listed by ConnectomeDB2025; inferred from the human pair; PMID 10050855
LRP2: listed by ConnectomeDB2025; inferred from the human pair; PMID 22340494
PTCH1: listed by ConnectomeDB2025; inferred from the human pair; PMID 10050855, 9811851
PTCH2: listed by ConnectomeDB2025; inferred from the human pair; PMID 9811851